EMBL GEMs Streptomyces turgidiscabies Car8: Purine and Pyrimidine Biosynthesis
Organism: Streptomyces turgidiscabies Car8
21 reactions and 28 genes.
The model file names no subsystems; reactions are grouped by the subsystem or pathway that their identifiers have in BiGG, VMH, KEGG or MetaCyc, so a group may be only a fragment of its pathway.

1. Adenylosuccinate synthase, EC 6.3.4.4
   L-Aspartate + GTP + IMP => N6-(1,2-Dicarboxyethyl)-AMP + GDP + 2 H+ + Phosphate  (cytosol)
   Genes: PV735_RS07415 [WP_006379335_1]

2. Adenylsuccinate lyase, EC 4.3.2.2
   N6-(1,2-Dicarboxyethyl)-AMP <=> AMP + Fumarate  (cytosol)
   Genes: purB [WP_044471556_1]

3. Adenylosuccinate lyase, EC 4.3.2.2
   (S)-2-[5-Amino-1-(5-phospho-D-ribosyl)imidazole-4-carboxamido]succinate <=> 5-Amino-1-(5-Phospho-D-ribosyl)imidazole-4-carboxamide + Fumarate  (cytosol)
   Genes: purB [WP_044471556_1]

4. Phosphoribosylaminoimidazolecarboxamide formyltransferase, EC 2.1.2.3
   10-Formyltetrahydrofolate + 5-Amino-1-(5-Phospho-D-ribosyl)imidazole-4-carboxamide <=> 5-Formamido-1-(5-phospho-D-ribosyl)imidazole-4-carboxamide + 5,6,7,8-Tetrahydrofolate  (cytosol)

5. IMP cyclohydrolase, EC 3.5.4.10
   H2O + IMP <=> 5-Formamido-1-(5-phospho-D-ribosyl)imidazole-4-carboxamide  (cytosol)

6. Phosphoribosylglycinamide formyltransferase, EC 2.1.2.2
   10-Formyltetrahydrofolate + N1-(5-Phospho-D-ribosyl)glycinamide <=> N2-Formyl-N1-(5-phospho-D-ribosyl)glycinamide + H+ + 5,6,7,8-Tetrahydrofolate  (cytosol)
   Genes: purN [WP_006383801_1]

7. Phosphoribosylformylglycinamidine synthase, EC 6.3.5.3
   ATP + N2-Formyl-N1-(5-phospho-D-ribosyl)glycinamide + L-Glutamine + H2O => ADP + 2-(Formamido)-N1-(5-phospho-D-ribosyl)acetamidine + L-Glutamate + H+ + Phosphate  (cytosol)
   Genes: purQ [WP_006377253_1] and purL [WP_006377275_1]

8. Phosphoribosylaminoimidazole synthase, EC 6.3.3.1
   ATP + 2-(Formamido)-N1-(5-phospho-D-ribosyl)acetamidine => ADP + 5-amino-1-(5-phospho-D-ribosyl)imidazole + 2 H+ + Phosphate  (cytosol)
   Genes: purM [WP_006377269_1]

9. Aspartate carbamoyltransferase, EC 2.1.3.2
   L-Aspartate + Carbamoyl phosphate => N-Carbamoyl-L-aspartate + H+ + Phosphate  (cytosol)
   Genes: WP_006383008.1

10. Dihydroorotase, EC 3.5.2.3
   (S)-Dihydroorotate + H2O <=> N-Carbamoyl-L-aspartate + H+  (cytosol)
   Genes: PV735_RS14715 [WP_006383009_1] or PV735_RS35635 [WP_006383748_1]

11. CTP synthase (glutamine), EC 6.3.4.2
   ATP + L-Glutamine + H2O + UTP => ADP + CTP + L-Glutamate + 2 H+ + Phosphate  (cytosol)
   Genes: PV735_RS12830 [WP_044472669_1]

12. Dihydoorotic acid dehydrogenase (quinone8)
   (S)-Dihydroorotate + Ubiquinone-8 => Orotate + Ubiquinol-8  (cytosol)
   Genes: PV735_RS14735 [WP_044473731_1]

13. Orotate phosphoribosyltransferase, EC 2.4.2.10
   Orotidine 5'-phosphate + Diphosphate <=> Orotate + 5-Phospho-alpha-D-ribose 1-diphosphate  (cytosol)
   Genes: pyrE [WP_006376066_1]

14. Glutamine phosphoribosyldiphosphate amidotransferase, EC 2.4.2.14
   L-Glutamine + H2O + 5-Phospho-alpha-D-ribose 1-diphosphate => L-Glutamate + Diphosphate + 5-Phospho-beta-D-ribosylamine  (cytosol)
   Genes: purF [WP_006377256_1] or hisH [WP_006377511_1]

15. Phosphoribosylglycinamide synthase, EC 6.3.4.13
   ATP + Glycine + 5-Phospho-beta-D-ribosylamine <=> ADP + N1-(5-Phospho-D-ribosyl)glycinamide + H+ + Phosphate  (cytosol)
   Genes: purD [WP_006377258_1] or PV735_RS44895 [WP_006378889_1]

16. Dihydroorotic acid (menaquinone-8)
   (S)-Dihydroorotate + Menaquinone 8 => Menaquinol 8 + Orotate  (cytosol)
   Genes: PV735_RS14735 [WP_044473731_1]

17. IMP dehydrogenase, EC 1.1.1.205
   H2O + IMP + Nicotinamide adenine dinucleotide => H+ + Nicotinamide adenine dinucleotide - reduced + Xanthosine 5'-phosphate  (cytosol)
   Genes: PV735_RS41675 [WP_006377796_1] or PV735_RS21400 [WP_006378464_1] or PV735_RS36700 [WP_006379323_1] or PV735_RS09750 [WP_006382880_1] or PV735_RS32330 [WP_006383229_1] or WP_044472748.1 or (PV735_RS41675 [WP_006377796_1] and guaB [WP_006377816_1] and WP_086025854.1)

18. GMP synthase, EC 6.3.5.2
   ATP + Ammonium + Xanthosine 5'-phosphate => AMP + GMP + 2 H+ + Diphosphate  (cytosol)
   Genes: PV735_RS15740 [WP_006376207_1]

19. GMP synthase, EC 6.3.5.2
   ATP + L-Glutamine + H2O + Xanthosine 5'-phosphate => AMP + L-Glutamate + GMP + 2 H+ + Diphosphate  (cytosol)
   Genes: PV735_RS15740 [WP_006376207_1] or guaA [WP_006382763_1]

20. Orotidine-5'-phosphate decarboxylase, EC 4.1.1.23
   H+ + Orotidine 5'-phosphate => CO2 + UMP  (cytosol)
   Genes: WP_086025856.1

21. Phosphoribosylaminoimidazolesuccinocarboxamide synthase, EC 6.3.2.6
   5-amino-1-(5-phospho-D-ribosyl)imidazole-4-carboxylate + L-Aspartate + ATP => (S)-2-[5-Amino-1-(5-phospho-D-ribosyl)imidazole-4-carboxamido]succinate + ADP + H+ + Phosphate  (cytosol)
   Genes: PV735_RS43190 [WP_006377265_1]